A KEGG organism pathway
Organism: Epinephelus fuscoguttatus (brown-marbled grouper) (Eukaryotes > Animals > Fishes > other Teleostei)
Projected from a reference pathway through KEGG orthologs, so not all of it need apply to this organism.

Interactions and regulation (reference wiring, genes placed by orthology)
* csnk1e/125879914 [CSNK1E] phosphorylates per2/125888243 [PER2].
* per2/125888243 [PER2] activates the complex of csnk1e/125879914 [CSNK1E] + per2/125888243 [PER2].
* The complex of csnk1e/125879914 [CSNK1E] + per2/125888243 [PER2] changes state to the complex of csnk1e/125879914 [CSNK1E] + per2/125888243 [PER2].
* The complex of csnk1e/125879914 [CSNK1E] + per2/125888243 [PER2] changes state to the complex of csnk1e/125879914 [CSNK1E] + per2/125888243 [PER2].
* The complex of csnk1e/125879914 [CSNK1E] + per2/125888243 [PER2] inhibits the complex of bmal1a/125882753 [ARNTL] + clocka/125886623 [CLOCK].
* The complex of bmal1a/125882753 [ARNTL] + clocka/125886623 [CLOCK] induces expression of per2/125888243 [PER2] and hlfa group (hlfa, hlfb, dbpb, dbpa).
* hlfa group induces expression of clocka/125886623 [CLOCK] and bmal1a/125882753 [ARNTL].
* The complex of lsm12b + atxn2l/atxn2/125880881 [ATXN2] indirectly activates per2/125888243 [PER2].

Genes
* 125886623: circadian locomoter output cycles protein kaput-like isoform X1 [K02223; EC 2.3.1.48]
* clocka (125895638): circadian locomoter output cycles protein kaput isoform X1 [K02223; EC 2.3.1.48]
* 125882753: aryl hydrocarbon receptor nuclear translocator-like protein 2 isoform X1 [K02296]
* bmal1a (125887533): aryl hydrocarbon receptor nuclear translocator-like 1a [K02296]
* 125888243: period circadian protein 2 [K02633]
* per2 (125901776): period circadian protein 2 [K02633]
* gsk3ba (125900028): glycogen synthase kinase-3 beta isoform X1 [K03083; EC 2.7.11.26]
* 125879914: casein kinase 1, epsilon [K08960; EC 2.7.11.1]
* csnk1e (125880489): casein kinase I [K08960; EC 2.7.11.1]
* hlfa (125879025): HLF transcription factor, PAR bZIP family member a [K09057]
* hlfb (125880686): HLF transcription factor, PAR bZIP family member b isoform X1 [K09057]
* dbpb (125892588): D site albumin promoter binding protein b [K09057]
* dbpa (125905061): D site albumin promoter binding protein a [K09057]
* atxn2l (125879586): ataxin-2 [K23625]
* 125880881: ataxin-2 [K23625]
* atxn2 (125889821): ataxin-2 [K23625]
* lsm12b (125880978): protein LSM12 [K23643]

The pathway described above: Circadian rhythm - fly - Epinephelus fuscoguttatus (brown-marbled grouper)
KEGG pathway efo04711
Class: Organismal Systems > Environmental adaptation
